Pyrimidine salvage in Acholeplasma laidlawii PG-8A

Genome GCF_000018785.1 (Mycoplasmota); 8 of 11 orthologous groups present.

- Cdd, Cytidine deaminase (COG0295; EC 3.5.4.5): ACL_RS04695 (WP_012242890.1, 130 aa)
- Upp, Uracil phosphoribosyltransferase (COG0035; EC 2.4.2.9): ACL_RS01010 (WP_012242163.1, 208 aa)
- Udk, Uridine kinase (COG0572; EC 2.7.1.48): ACL_RS01905 (WP_012242334.1, 544 aa), ACL_RS05635 (WP_012243075.1, 207 aa)
- DeoA, Thymidine phosphorylase (COG0213; EC 2.4.2.4): ACL_RS03400 (WP_210994424.1, 430 aa)
- NrdB, Ribonucleotide reductase beta subunit (COG0208; EC 1.17.4.1): ACL_RS06380 (WP_012243215.1, 369 aa)
- NrdA, Ribonucleotide reductase alpha subunit (COG0209; EC 1.17.4.1): ACL_RS06385 (WP_012243216.1, 700 aa)
- Tdk, Thymidine kinase (COG1435; EC 2.7.1.21): ACL_RS00295 (WP_012242031.1, 197 aa)
- URH1, Pyrimidine-specific ribonucleoside hydrolase (COG1957; EC 3.2.2.8): ACL_RS06790 (WP_012243295.1, 306 aa)
Not found in this genome: SsnA (COG0402), PyrR (COG2065), Udp (COG2820)
